Organism: Anaerococcus hydrogenalis ACS-025-V-Sch4. Proteins placed by automatic annotation (unreviewed entries).

Member: UDP-glucose 4-epimerase (EC 5.1.3.2). Genes: galE (HMPREF9246_1958, F0H177)
  UDP-alpha-D-glucose = UDP-alpha-D-galactose [RHEA:22168]

Pathway: galactose metabolism (carbohydrate metabolism) in Anaerococcus hydrogenalis ACS-025-V-Sch4.
